Tetrahydrofolate interconversion in Methylophaga lonarensis MPL

Class: One-carbon metabolism. Proteins placed by automatic annotation (unreviewed entries).

Member: glycine hydroxymethyltransferase (EC 2.1.2.1). Genes: glyA (MPL1_04135, M7P284)
  (6R)-5,10-methylene-5,6,7,8-tetrahydrofolate + glycine + H2O = (6S)-5,6,7,8-tetrahydrofolate + L-serine [RHEA:15481]
Member: methylenetetrahydrofolate reductase (NADH) (EC 1.5.1.54); methylenetetrahydrofolate reductase [NAD(P)H] (EC 1.5.1.20). Genes: MPL1_01737 (M7PJI9)
  (6S)-5-methyl-5,6,7,8-tetrahydrofolate + NAD(+) = (6R)-5,10-methylene-5,6,7,8-tetrahydrofolate + NADH + H(+) [RHEA:19821]
Member: formate--tetrahydrofolate ligase (EC 6.3.4.3). Genes: fhs (MPL1_06049, M7PS38)
  (6S)-5,6,7,8-tetrahydrofolate + formate + ATP = (6R)-10-formyltetrahydrofolate + ADP + phosphate [RHEA:20221]
Member: methylenetetrahydrofolate dehydrogenase (NADP(+)) (EC 1.5.1.5); methenyltetrahydrofolate cyclohydrolase (EC 3.5.4.9). Genes: folD (MPL1_01538, M7PUE5)
  (6R)-5,10-methylene-5,6,7,8-tetrahydrofolate + NADP(+) = (6R)-5,10-methenyltetrahydrofolate + NADPH [RHEA:22812]
  (6R)-5,10-methenyltetrahydrofolate + H2O = (6R)-10-formyltetrahydrofolate + H(+) [RHEA:23700]
